D-ribose degradation in Companilactobacillus kimchiensis

Class: Carbohydrate metabolism. Proteins placed by automatic annotation (unreviewed entries).

Sub-pathway: D-ribose 5-phosphate from beta-D-ribopyranose
Step 2 of 2: ribokinase (EC 2.7.1.15). Genes: rbsK (IV57_GL001546, A0A0R2LPZ5)
  D-ribose + ATP = D-ribose 5-phosphate + ADP + H(+) [RHEA:13697]
